# RNA processing > RNA modification > thiolation > CTU1-URM1 pathway > sulfur carrier protein (URM1)

Organism: Olea europaea
Source: MapMan bin assignment (PLAZA 5.0)

Genes assigned to this bin (2):
- Oeu032965.1
- Oeu050256.1

Identifier: 16.5.5.1.2
Parent bin: RNA processing > RNA modification > thiolation > CTU1-URM1 pathway
